Glycolysis / Gluconeogenesis in Aliivibrio sp.
Subsystem of Aliivibrio_sp__A16_bc60__testmultiplegenomes_RAST_fbamodel_SEED_model (TheMEMOLab/SalmonMicrobialGenomeAtlas_SMGA), a genome-scale metabolic model of Aliivibrio sp.. It holds 17 reactions and 29 genes.
The model file names no subsystems; reactions are grouped by the subsystem or pathway that their identifiers have in BiGG, VMH, KEGG or MetaCyc, so a group may be only a fragment of its pathway.

1. ATP oxaloacetate carboxy lyase transphosphorylatingphosphoenolpyruvate forming (rxn00247_c0), EC 4.1.1.49
   ATP + Oxaloacetate → ADP + CO2 + Phosphoenolpyruvate  (cytosol_0)
   Genes: Aliivibrio_sp._A16_bc60__testmultiplegenomes.RAST.CDS.520

2. ATP pyruvate 2 O phosphotransferase (rxn00148_c0), EC 2.7.1.40
   ADP + Phosphoenolpyruvate + H+ → ATP + Pyruvate  (cytosol_0)
   Genes: Aliivibrio_sp._A16_bc60__testmultiplegenomes.RAST.CDS.3726 or Aliivibrio_sp._A16_bc60__testmultiplegenomes.RAST.CDS.3725 or Aliivibrio_sp._A16_bc60__testmultiplegenomes.RAST.CDS.296

3. pyruvate thiamin diphosphate acetaldehydetransferase decarboxylating (rxn00011_c0), EC 1.2.4.1, 2.2.1.6, 4.1.1.1
   Pyruvate + TPP + H+ → CO2 + 2-Hydroxyethyl-ThPP  (cytosol_0)
   Genes: ((Aliivibrio_sp._A16_bc60__testmultiplegenomes.RAST.CDS.597 or Aliivibrio_sp._A16_bc60__testmultiplegenomes.RAST.CDS.300) and (Aliivibrio_sp._A16_bc60__testmultiplegenomes.RAST.CDS.299 or Aliivibrio_sp._A16_bc60__testmultiplegenomes.RAST.CDS.598)) or Aliivibrio_sp._A16_bc60__testmultiplegenomes.RAST.CDS.1013

4. 2-(alpha-Hydroxyethyl)thiamine diphosphate:lipoamide (rxn02342_c0), EC 1.2.4.1
   Lipoamide + 2-Hydroxyethyl-ThPP → TPP + S-Acetyldihydrolipoamide  (cytosol_0)
   Genes: Aliivibrio_sp._A16_bc60__testmultiplegenomes.RAST.CDS.1013

5. acetyl-CoA:enzyme N6-(dihydrolipoyl)lysine S-acetyltransferase (rxn01871_c0), EC 2.3.1.12
   CoA + S-Acetyldihydrolipoamide → Acetyl-CoA + Dihydrolipoamide  (cytosol_0)
   Genes: Aliivibrio_sp._A16_bc60__testmultiplegenomes.RAST.CDS.1014

6. 2 phospho D glycerate hydro lyase phosphoenolpyruvate forming (rxn00459_c0), EC 4.2.1.11
   2-Phospho-D-glycerate ⇌ H2O + Phosphoenolpyruvate  (cytosol_0)
   Genes: Aliivibrio_sp._A16_bc60__testmultiplegenomes.RAST.CDS.95

7. D-Glyceraldehyde-3-phosphate:NAD+ oxidoreductase(phosphorylating) (rxn00781_c0), EC 1.2.1.12, 1.2.1.59
   NAD + Phosphate + Glyceraldehyde3-phosphate ⇌ NADH + H+ + 1,3-Bisphospho-D-glycerate  (cytosol_0)
   Genes: Aliivibrio_sp._A16_bc60__testmultiplegenomes.RAST.CDS.1537 or Aliivibrio_sp._A16_bc60__testmultiplegenomes.RAST.CDS.404

8. ATP:3-phospho-D-glycerate 1-phosphotransferase (rxn01100_c0), EC 2.7.2.3
   ATP + 3-Phosphoglycerate ⇌ ADP + 1,3-Bisphospho-D-glycerate  (cytosol_0)
   Genes: Aliivibrio_sp._A16_bc60__testmultiplegenomes.RAST.CDS.162

9. beta-D-Glucose 6-phosphate ketol-isomerase (rxn02380_c0), EC 5.3.1.9
   beta-D-Glucose 6-phosphate ⇌ D-fructose-6-phosphate  (cytosol_0)
   Genes: Aliivibrio_sp._A16_bc60__testmultiplegenomes.RAST.CDS.903

10. D glyceraldehyde 3 phosphate aldose ketose isomerase (rxn00747_c0), EC 5.3.1.1
   Glyceraldehyde3-phosphate ⇌ Glycerone-phosphate  (cytosol_0)
   Genes: Aliivibrio_sp._A16_bc60__testmultiplegenomes.RAST.CDS.809

11. 2-Phospho-D-glycerate 2,3-phosphomutase (rxn01106_c0), EC 5.4.2.1, 5.4.2.11, 5.4.2.12
   2-Phospho-D-glycerate ⇌ 3-Phosphoglycerate  (cytosol_0)
   Genes: Aliivibrio_sp._A16_bc60__testmultiplegenomes.RAST.CDS.804

12. Ethanol:NAD+ oxidoreductase (rxn00543_c0), EC 1.1.1.1, 1.1.1.71
   NAD + Ethanol ⇌ NADH + H+ + Acetaldehyde  (cytosol_0)
   Genes: Aliivibrio_sp._A16_bc60__testmultiplegenomes.RAST.CDS.3102 or Aliivibrio_sp._A16_bc60__testmultiplegenomes.RAST.CDS.1817 or Aliivibrio_sp._A16_bc60__testmultiplegenomes.RAST.CDS.1544 or Aliivibrio_sp._A16_bc60__testmultiplegenomes.RAST.CDS.3099 or Aliivibrio_sp._A16_bc60__testmultiplegenomes.RAST.CDS.1730

13. Acetaldehyde:NAD+ oxidoreductase (rxn00506_c0), EC 1.2.1.3, 1.2.1.5
   H2O + NAD + Acetaldehyde → NADH + Acetate + 2 H+  (cytosol_0)
   Genes: Aliivibrio_sp._A16_bc60__testmultiplegenomes.RAST.CDS.2457 or Aliivibrio_sp._A16_bc60__testmultiplegenomes.RAST.CDS.1727

14. Acetate:CoA ligase (AMP-forming) (rxn00175_c0), EC 6.2.1.1
   ATP + CoA + Acetate → PPi + AMP + Acetyl-CoA + H+  (cytosol_0)
   Genes: Aliivibrio_sp._A16_bc60__testmultiplegenomes.RAST.CDS.418

15. Acetaldehyde:NADP+ oxidoreductase (rxn00507_c0), EC 1.2.1.3, 1.2.1.4, 1.2.1.5
   H2O + NADP + Acetaldehyde → NADPH + Acetate + 2 H+  (cytosol_0)
   Genes: Aliivibrio_sp._A16_bc60__testmultiplegenomes.RAST.CDS.1404 or Aliivibrio_sp._A16_bc60__testmultiplegenomes.RAST.CDS.1298

16. alpha-D-Glucose 1-phosphate 1,6-phosphomutase (rxn00704_c0), EC 5.4.2.2, 5.4.2.5
   Glucose-1-phosphate ⇌ D-glucose-6-phosphate  (cytosol_0)
   Genes: Aliivibrio_sp._A16_bc60__testmultiplegenomes.RAST.CDS.1434

17. D glucose 1 epimerase (rxn01171_c0), EC 5.1.3.3
   D-Glucose ⇌ beta-D-Glucose  (cytosol_0)
   Genes: Aliivibrio_sp._A16_bc60__testmultiplegenomes.RAST.CDS.4151

Genes: Aliivibrio_sp._A16_bc60__testmultiplegenomes.RAST.CDS.520, Aliivibrio_sp._A16_bc60__testmultiplegenomes.RAST.CDS.1013, Aliivibrio_sp._A16_bc60__testmultiplegenomes.RAST.CDS.3726, Aliivibrio_sp._A16_bc60__testmultiplegenomes.RAST.CDS.3725, Aliivibrio_sp._A16_bc60__testmultiplegenomes.RAST.CDS.296, Aliivibrio_sp._A16_bc60__testmultiplegenomes.RAST.CDS.1537, Aliivibrio_sp._A16_bc60__testmultiplegenomes.RAST.CDS.404, Aliivibrio_sp._A16_bc60__testmultiplegenomes.RAST.CDS.2457, Aliivibrio_sp._A16_bc60__testmultiplegenomes.RAST.CDS.1727, Aliivibrio_sp._A16_bc60__testmultiplegenomes.RAST.CDS.903, Aliivibrio_sp._A16_bc60__testmultiplegenomes.RAST.CDS.809, Aliivibrio_sp._A16_bc60__testmultiplegenomes.RAST.CDS.1014, Aliivibrio_sp._A16_bc60__testmultiplegenomes.RAST.CDS.162, Aliivibrio_sp._A16_bc60__testmultiplegenomes.RAST.CDS.804, Aliivibrio_sp._A16_bc60__testmultiplegenomes.RAST.CDS.3102, Aliivibrio_sp._A16_bc60__testmultiplegenomes.RAST.CDS.1817, Aliivibrio_sp._A16_bc60__testmultiplegenomes.RAST.CDS.1544, Aliivibrio_sp._A16_bc60__testmultiplegenomes.RAST.CDS.3099, Aliivibrio_sp._A16_bc60__testmultiplegenomes.RAST.CDS.1730, Aliivibrio_sp._A16_bc60__testmultiplegenomes.RAST.CDS.597, Aliivibrio_sp._A16_bc60__testmultiplegenomes.RAST.CDS.300, Aliivibrio_sp._A16_bc60__testmultiplegenomes.RAST.CDS.299, Aliivibrio_sp._A16_bc60__testmultiplegenomes.RAST.CDS.598, Aliivibrio_sp._A16_bc60__testmultiplegenomes.RAST.CDS.95, Aliivibrio_sp._A16_bc60__testmultiplegenomes.RAST.CDS.418, Aliivibrio_sp._A16_bc60__testmultiplegenomes.RAST.CDS.1404, Aliivibrio_sp._A16_bc60__testmultiplegenomes.RAST.CDS.1298, Aliivibrio_sp._A16_bc60__testmultiplegenomes.RAST.CDS.1434, Aliivibrio_sp._A16_bc60__testmultiplegenomes.RAST.CDS.4151